Solute transport > primary active transport > V-type ATPase complex > membrane V0 subcomplex > subunit e
Oryza sativa Japonica Group, MapMan bin assignment (MapMan store resource 541)

Identifier: 24.1.1.1.4
Parent bin: Solute transport > primary active transport > V-type ATPase complex > membrane V0 subcomplex

Genes assigned to this bin (1):
- LOC4337284 (V-type proton ATPase subunit e1)
